Anaplerotic Reactions in Thermocrispum municipale DSM 44069
Subsystem of EMBL GEMs Thermocrispum municipale DSM 44069, a genome-scale metabolic model of Thermocrispum municipale DSM 44069. It holds 6 reactions and 6 genes.
The model file names no subsystems; reactions are grouped by the subsystem or pathway that their identifiers have in BiGG, VMH, KEGG or MetaCyc, so a group may be only a fragment of its pathway.

- Acetyl-CoA + Glyoxylate + H2O -> Coenzyme A + H+ + L-Malate in the cytosol. Malate synthase (EC 2.3.3.9), encoded by WP_028850842.1.
- L-Malate + Nicotinamide adenine dinucleotide -> CO2 + Nicotinamide adenine dinucleotide - reduced + Pyruvate in the cytosol. Malic enzyme (NAD) (EC 1.1.1.39), encoded by WP_043659900.1.
- L-Malate + Nicotinamide adenine dinucleotide phosphate -> CO2 + Nicotinamide adenine dinucleotide phosphate - reduced + Pyruvate in the cytosol. Malic enzyme (NADP) (EC 1.1.1.40), encoded by WP_028849618.1 or WP_043659900.1.
- H2O + Diphosphate -> H+ + 2 Phosphate in the cytosol. Inorganic diphosphatase (EC 3.6.1.1), encoded by WP_028849731.1 or WP_043661536.1.
- H2O + Inorganic triphosphate -> H+ + Phosphate + Diphosphate in the cytosol. Inorganic triphosphatase (EC 3.6.1.25), encoded by WP_043661536.1.
- ATP + Oxaloacetate -> ADP + CO2 + Phosphoenolpyruvate in the cytosol. Phosphoenolpyruvate carboxykinase (EC 4.1.1.49), encoded by WP_028851908.1.

Genes: WP_028850842.1, WP_043659900.1, WP_028849618.1, WP_028849731.1, WP_043661536.1, WP_028851908.1